Nuclear Events (kinase and transcription factor activation)

Organism: Saccharomyces cerevisiae
Source: Reactome R-SCE-198725

Inferred computationally, by protein orthology, from the curated human pathway; names of forms and residue numbers follow that pathway's proteins.

Evidence (PubMed): 8833451

Part of: Signaling by NTRK1 (TRKA)
Sub-pathways:
- ERK/MAPK targets
- NGF-stimulated transcription

Genes (sub-pathways included) (12): HOG1, MCM1, MSG5, PPH21, PPH22, RTS1, SCH9, SDP1, SLT2, TPD3, YPK1, YPK3